Organism: Zea mays
Source: MapMan bin assignment (PLAZA 5.0)

Genes assigned to this bin (2):
- LOC100284591 (dirigent-like protein)
- LOC103639296 (dirigent protein 24)

MapMan bin: Cell wall organisation > Casparian strip formation > regulatory protein (ESB1)
Identifier: 21.10.2
Parent bin: Cell wall organisation > Casparian strip formation
